Lateral root initiation

Organism: Oryza minuta
Source: Plant Reactome R-OMI-9030557; GO: lateral root development (GO:0048527)

Inferred computationally, by protein orthology, from the curated rice pathway; names of forms and residue numbers follow that pathway's proteins.

Part of: Lateral root development

Steps (the source gives no order; links and order are inferred where one step's product is used by another):

Step 1: peptidyl-prolyl cis/trans isomerization of OsIAA11
Inputs: Homologues of OsIAA11
Outputs: Homologues of OsIAA11
Takes place in: nucleoplasm
Catalysed by: CYP2:IAA11, peptidyl-prolyl cis-trans isomerase activity (EC 5.2.1.8)
Where:
  Homologues of OsIAA11 = any of MiLcomp93016_c0_seq1, MiLcomp139586_c0_seq7, MiLcomp139586_c0_seq5, MiLcomp100795_c0_seq1
  CYP2:IAA11 = complex of Ghost homologue of CYP2, Homologues of OsIAA11
Leads to: step 2

Step 2: Interaction of cis-trans OsIAA11 conformer with the TIR1
Inputs: IAA + Homologues of OsIAA11 + Homologues of TIR1
Outputs: TIR1:IAA:cis-trans OsIAA11
Takes place in: nucleoplasm
Where:
  IAA = indole-3-acetic acid
  Homologues of TIR1 = any of MiLcomp141293_c0_seq2, MiLcomp142346_c2_seq2, MiLcomp141293_c0_seq1, MiLcomp142346_c2_seq4, MiLcomp141227_c0_seq1, MiLcomp142346_c2_seq5, MiLcomp142346_c2_seq3, MiLcomp142346_c2_seq1
  TIR1:IAA:cis-trans OsIAA11 = complex of Homologues of TIR1, Homologues of OsIAA11, IAA
Leads to: step 3

Step 3: Ubiquitination and degradation of cis-trans OsIAA11 conformer
Inputs: TIR1:IAA:cis-trans OsIAA11
Takes place in: nucleoplasm

Members (12): MiLcomp100795_c0_seq1, MiLcomp139586_c0_seq5, MiLcomp139586_c0_seq7, MiLcomp141227_c0_seq1, MiLcomp141293_c0_seq1, MiLcomp141293_c0_seq2, MiLcomp142346_c2_seq1, MiLcomp142346_c2_seq2, MiLcomp142346_c2_seq3, MiLcomp142346_c2_seq4, MiLcomp142346_c2_seq5, MiLcomp93016_c0_seq1